2026240.29 (emmamglass/ProbioticsAndWomensHealth): Nicotinate and nicotinamide metabolism
Organism: Klebsiella quasivariicola
20 reactions and 35 genes.
The model file names no subsystems; reactions are grouped by the subsystem or pathway that their identifiers have in BiGG, VMH, KEGG or MetaCyc, so a group may be only a fragment of its pathway.
Identifiers like arx:ARZXY2_4560 are KEGG genes, often of other species, which seem to stand in for this genome's matching genes.

1. 2,6-dihydroxypseudooxynicotinehydrolase, EC 3.7.1.-, 3.7.1.19
   2,6-Dihydroxypseudooxynicotine + H2O ⇌ 4-Methylaminobutyrate + 2,6-Dihydroxypyridine + H+  (cytosol)
   Genes: arx:ARZXY2_4560

2. Rxnbwi-19.X, EC 2.7.1.23
   ATP + NAD ⇌ NADP + ADP + H+  (cytosol)
   Genes: kpn:KPN_02937

3. Nad(P)(+) Transhydrogenase (B-Specific), EC 1.6.1.1, 1.6.1.2, 1.6.1.3
   NAD + NADPH ⇌ NADH + NADP  (cytosol)
   Genes: kpnk:BN49_2588 or kqv:B8P98_14875 or kpn:KPN_04251

4. NAD diphosphatase, EC 3.6.1.22, 3.6.1.9
   H2O + NAD → AMP + 2 H+ + Nicotinamide ribonucleotide  (cytosol)
   Genes: mpa:MAP_3299c or kqv:B8P98_26335 or kqv:B8P98_05465

5. Nicotinamide ribonucleotide phosphohydrolase, EC 3.1.3.5
   Nicotinamide ribonucleotide + H2O ⇌ Phosphate + N-Ribosylnicotinamide  (cytosol)
   Genes: bih:BIP78_1623 or kqv:B8P98_23960 or pof:GS400_05415 or kpo:KPN2242_24225 or bln:Blon_2163 or kqv:B8P98_01790 or kqu:AVR78_25330 or kpe:KPK_4219

6. N-Ribosylnicotinamide:orthophosphate ribosyltransferase, EC 2.4.2.1
   N-Ribosylnicotinamide + Phosphate ⇌ Nicotinamide + H+ + Ribose 1-phosphate  (cytosol)
   Genes: apv:Apar_0977 or kpu:KP1_0801

7. Nicotinamidase, EC 3.5.1.19, 3.5.1.4
   H2O + Nicotinamide ⇌ NH3 + Niacin  (cytosol)
   Genes: chih:GWR21_00220 or kqv:B8P98_16330

8. Nicotinate D-ribonucleoside:orthophosphate ribosyltransferase, EC 2.4.2.1
   Nicotinate D-ribonucleoside + Phosphate ⇌ Niacin + H+ + Ribose 1-phosphate  (cytosol)
   Genes: apv:Apar_0977 or kpu:KP1_0801

9. Nicotinate Phosphoribosyltransferase, EC 2.4.2.11
   PPi + Nicotinate ribonucleotide ⇌ PRPP + Niacin  (cytosol)
   Genes: aaxa:NCTC10138_01451 or kpn:KPN_00967

10. ATP:N-ribosylnicotinamide 5'-phosphotransferase, EC 2.7.1.22
   ATP + N-Ribosylnicotinamide ⇌ ADP + H+ + Nicotinamide ribonucleotide  (cytosol)
   Genes: kpn:KPN_04845

11. Nicotinamide-D-ribonucleotide amidohydrolase, EC 3.5.1.42
   H2O + Nicotinamide ribonucleotide ⇌ NH3 + Nicotinate ribonucleotide  (cytosol)
   Genes: shl:Shal_4097 or kqv:B8P98_06020 or senj:CFSAN001992_19390

12. Nicotinate D-ribonucleotide phosphohydrolase, EC 3.1.3.5
   Nicotinate ribonucleotide + H2O → Phosphate + Nicotinate D-ribonucleoside  (cytosol)
   Genes: bih:BIP78_1623 or kqv:B8P98_23960 or pof:GS400_05415 or kpo:KPN2242_24225 or bln:Blon_2163 or kqv:B8P98_01790 or kqu:AVR78_25330 or kpe:KPK_4219

13. Atp:Nicotinamide-Nucleotide Adenylyltransferase, Nucleus, EC 2.7.7.1, 2.7.7.18
   ATP + Nicotinate ribonucleotide → PPi + Deamido-NAD  (cytosol)
   Genes: kpn:KPN_04845 or kqv:B8P98_20320 or gdj:Gdia_1083

14. Nad(+) Synthetase, EC 6.3.1.5, 6.3.5.1
   Deamido-NAD + ATP + NH3 → NAD + PPi + AMP + 2 H+  (cytosol)
   Genes: kqv:B8P98_16200

15. Deamino-NAD+ nucleotidohydrolase, EC 3.6.1.22, 3.6.1.9
   H2O + Deamido-NAD ⇌ AMP + 2 H+ + Nicotinate ribonucleotide  (cytosol)
   Genes: mpa:MAP_3299c or kqv:B8P98_26335 or kqv:B8P98_05465

16. Atp:Nicotinamide-Nucleotide Adenylyltransferase, Nucleus, EC 2.7.7.1, 2.7.7.18
   ATP + Nicotinamide ribonucleotide ⇌ NAD + PPi  (cytosol)
   Genes: kpn:KPN_04845 or kqv:B8P98_20320 or gdj:Gdia_1083

17. N-ribosylnicotinamide ribohydrolase, EC 3.2.2.-, 3.2.2.1
   H2O + N-Ribosylnicotinamide → H+ + Nicotinamide + beta-D-Ribofuranose  (cytosol)
   Genes: ppe:PEPE_0161 or maru:FIU81_09755

18. Maleamate Amidohydrolase, EC 3.5.1.107
   Maleate + NH3 ⇌ Maleamate + H2O  (cytosol)
   Genes: bge:BC1002_4867

19. L-Aspartate Oxidase, EC 1.4.3.16
   O2 + L-Aspartate → H2O2 + Iminoaspartate  (cytosol)
   Genes: kqv:B8P98_06895

20. Quinolinate Synthase, EC 2.5.1.72
   Iminoaspartate + Glycerone-phosphate → Quinolinate + 2 H2O + Phosphate + H+  (cytosol)
   Genes: kqv:B8P98_19855 or saga:M5M_19155